Photosynthesis > photophosphorylation > Cytb6/f to PS-I electron carriers
Setaria italica, MapMan bin assignment (PLAZA 5.0)

Identifier: 1.1.3
Parent bin: Photosynthesis > photophosphorylation
Child terms with annotated genes: Photosynthesis > photophosphorylation > Cytb6/f to PS-I electron carriers > plastocyanin copper-protein (PetE) (1); Photosynthesis > photophosphorylation > Cytb6/f to PS-I electron carriers > cytochrome hemoprotein (Cytc6a) (1)

Photosynthesis > photophosphorylation > Cytb6/f to PS-I electron carriers > plastocyanin copper-protein (PetE) (1):
- Seita.4G000900

Photosynthesis > photophosphorylation > Cytb6/f to PS-I electron carriers > cytochrome hemoprotein (Cytc6a) (1):
- Seita.2G356500
